SAMD5
Organism: Homo sapiens
Evidence: text mining, prediction, high-throughput screens or automatic expansion of pathway diagrams; not curated as such by hand
Identifier: Q5TGI4
Protein name: Sterile alpha motif domain-containing protein 5

Text-mined or predicted regulation:
Transcription factors without a cited paper, each regulates transcription of SAMD5: CEBPA, CTCF, E2F4, EGR1, FOS, FOXA1, GATA2, GATA3, HNF4A, PRDM14, STAT1, TFAP2C [PAZAR, DoRothEA confidence D]; HES1 [ReMap, DoRothEA confidence D]